L-valine degradation in Marinospirillum celere

Class: Amino-acid degradation. Proteins placed by automatic annotation (unreviewed entries).

Member: 3-hydroxyisobutyrate dehydrogenase (EC 1.1.1.31). Genes: SAMN05660443_2628 (A0A1I1JEE7)
  3-hydroxy-2-methylpropanoate + NAD(+) = 2-methyl-3-oxopropanoate + NADH + H(+) [RHEA:17681]
